One subsystem of EMBL GEMs Corynebacterium doosanense CAU 212 DSM 45436, a genome-scale metabolic model of Corynebacterium doosanense CAU 212 DSM 45436: 8 reactions and 10 genes.
The model file names no subsystems; reactions are grouped by the subsystem or pathway that their identifiers have in BiGG, VMH, KEGG or MetaCyc, so a group may be only a fragment of its pathway.

- D-Glucose 6-phosphate + NADP+ <=> 6-phospho-D-glucono-1,5-lactone + H+ + NADPH in the cytosol. Glucose 6-phosphate dehydrogenase (EC 1.1.1.49), encoded by WP_052098080.1 or WP_081610339.1.
- 6-phospho-D-glucono-1,5-lactone + H2O => 6-Phospho-D-gluconate + H+ in the cytosol. 6-phosphogluconolactonase (EC 3.1.1.31), encoded by WP_018021705.1 or WP_018022361.1.
- 6-Phospho-D-gluconate + NADP+ => CO2 + NADPH + D-Ribulose 5-phosphate in the cytosol. Phosphogluconate dehydrogenase (EC 1.1.1.44), encoded by WP_018021619.1.
- D-Ribulose 5-phosphate <=> D-Xylulose 5-phosphate in the cytosol. Ribulose 5-phosphate 3-epimerase (EC 5.1.3.1), encoded by WP_018021719.1.
- Alpha-D-Ribose 5-phosphate + D-Xylulose 5-phosphate <=> Glyceraldehyde 3-phosphate + Sedoheptulose 7-phosphate in the cytosol. Transketolase (EC 2.2.1.1), encoded by WP_018021701.1.
- Glyceraldehyde 3-phosphate + Sedoheptulose 7-phosphate <=> D-Erythrose 4-phosphate + D-Fructose 6-phosphate in the cytosol. Transaldolase (EC 2.2.1.2), encoded by WP_018021702.1.
- D-Erythrose 4-phosphate + D-Xylulose 5-phosphate <=> D-Fructose 6-phosphate + Glyceraldehyde 3-phosphate in the cytosol. Transketolase (EC 2.2.1.1), encoded by WP_018021701.1.
- Alpha-D-Ribose 5-phosphate <=> D-Ribulose 5-phosphate in the cytosol. Ribose-5-phosphate isomerase (EC 5.3.1.6), encoded by WP_018020622.1 or WP_018023030.1.

Subsystem: Pentose phosphate pathway